One subsystem of EMBL GEMs Streptomyces cacaoi subsp cacaoi NRRL B 1220, a genome-scale metabolic model of Streptomyces cacaoi subsp cacaoi NRRL B 1220: 9 reactions and 4 genes.
The model file names no subsystems; reactions are grouped by the subsystem or pathway that their identifiers have in BiGG, VMH, KEGG or MetaCyc, so a group may be only a fragment of its pathway.

reaction | equation | compartment | EC | gene rule | PMID
FASm220 | 3 H+ + (S)-Methylmalonyl-CoA + 2 NADPH + Arachidic acid → CO2 + CoA + H2O + 2 NADP+ + Methyl behenic acid | cytosol | - | pks2 | -
FASm240 | 3 H+ + (S)-Methylmalonyl-CoA + 2 NADPH + Methyl behenic acid → CO2 + CoA + H2O + 2 NADP+ + Dimethyl lignoceric acid | cytosol | - | pks2 | -
FASm260 | 3 H+ + (S)-Methylmalonyl-CoA + 2 NADPH + Dimethyl lignoceric acid → CO2 + CoA + H2O + 2 NADP+ + Tri-methyl hexacosanoate | cytosol | - | pks2 | -
FASm280 | 3 H+ + (S)-Methylmalonyl-CoA + 2 NADPH + Tri-methyl hexacosanoate → CO2 + CoA + H2O + 2 NADP+ + Tetra-methyl octacosanoate | cytosol | - | pks2 | -
PDIMAS | 2 H+ + 2 Tetra-methyl octacosanoate + Phthiocerol A → 2 H2O + Phthiocerol dimycocerosate A (Mtb) | cytosol | - | - | -
PREPTHS | 14 H+ + 2 Malonyl-CoA + 2 (S)-Methylmalonyl-CoA + 10 NADPH + Eicosanoyl-ACP (n-C20:0) → 2 CO2 + 4 CoA + 5 H2O + 10 NADP+ + Phthiocerol precursor bound ACP | cytosol | - | SCA03_RS02595 and SCA03_RS35275 and WP_086818093.1 | -
PREPHACPH | H2O + Phthiocerol precursor bound ACP → Acyl carrier protein + H+ + Phthiocerol precursor | cytosol | - | - | -
PHTHDLS | H+ + Phthiocerol precursor → CO2 + Phthiodolone | cytosol | - | - | -
PHTHS | S-Adenosyl-L-methionine + NADPH + Phthiodolone → S-Adenosyl-L-homocysteine + NADP+ + Phthiocerol A | cytosol | - | - | -

Subsystem: Membrane Metabolism